MapMan bin: fermentation;development > unspecified;PS
Species: Chlamydomonas reinhardtii
Database: MapMan bin assignment (MapMan 3, JGI v5.5)
Parent bin: fermentation;development
Child terms with annotated genes: fermentation;development > unspecified;PS > lightreaction (2)

fermentation;development > unspecified;PS > lightreaction (2):
CHLRE_03g199800v5, CHLRE_09g396600v5
